Nucleotide excision repair - Erwinia pyrifoliae DSM 12163
KEGG pathway epr03420
Organism: Erwinia pyrifoliae DSM 12163 (Prokaryotes > Bacteria > Enterobacteria > Erwinia)
Projected from a reference pathway through KEGG orthologs, so not all of it need apply to this organism.
Class: Genetic Information Processing > Replication and repair

Nucleotide excision repair (NER) is a mechanism to recognize and repair bulky DNA damage caused by compounds, environmental carcinogens, and exposure to UV-light. In humans hereditary defects in the NER pathway are linked to at least three diseases: xeroderma pigmentosum (XP), Cockayne syndrome (CS), and trichothiodystrophy (TTD). The repair of damaged DNA involves at least 30 polypeptides within two different sub-pathways of NER known as transcription-coupled repair (TCR-NER) and global genome repair (GGR-NER). TCR refers to the expedited repair of lesions located in the actively transcribed strand of genes by RNA polymerase II (RNAP II). In GGR-NER the first step of damage recognition involves XPC-hHR23B complex together with XPE complex (in prokaryotes, uvrAB complex). The following steps of GGR-NER and TCR-NER are similar.

Genes
  mfd (EPYR_02289): Transcription-repair-coupling factor [K03723; EC 5.6.2.4]
  uvrA (EPYR_03546): UvrABC system protein A [K03701]
  uvrB (EPYR_02589): Excinuclease UvrABC subunit B [K03702]
  uvrC (EPYR_02379): UvrABC system protein C [K03703]
  uvrD (EPYR_00217): DNA helicase II [K03657; EC 5.6.2.4]
  polA (EPYR_00024): DNA polymerase I [K02335; EC 2.7.7.7]
  ligB (EPYR_00047): putative NAD-dependent DNA ligase [K01972; EC 6.5.1.2]
  lig (EPYR_01224): DNA ligase [K01972; EC 6.5.1.2]
